2-carboxy-1,4-naphthoquinol biosynthesis

Organism: Glycine max
Source: SoyCyc table of 20230103 (computationally predicted pathway/genome database)

Reactions in order:
1. chorismate => isochorismate (EC 5.4.4.2; ISOCHORSYN-RXN)
   enzyme: isochorismate synthase, encoded by Glyma.01G104100, Glyma.03G070600
2. H+ + isochorismate + 2-oxoglutarate => (1R,2S,5S,6S)-2-succinyl-5-enolpyruvyl-6-hydroxycyclohex-3-ene-1-carboxylate + CO2 (EC 2.2.1.9; 2.5.1.64-RXN)
   enzyme: 2-succinyl-5-enolpyruvyl-6-hydroxy-3-cyclohexene-1-carboxylate synthase, encoded by Glyma.17G262200, Glyma.10G000050, Glyma.08G368001, Glyma.08G368201, Glyma.01G000322, Glyma.01G000248, Glyma.01G000100, Glyma.15G277502, Glyma.15G276800, Glyma.15G277066, Glyma.13G107000, Glyma.U045802, Glyma.06G325402, Glyma.06G325566, Glyma.03G011400
3. (1R,2S,5S,6S)-2-succinyl-5-enolpyruvyl-6-hydroxycyclohex-3-ene-1-carboxylate => (1R,6R)-6-hydroxy-2-succinylcyclohexa-2,4-diene-1-carboxylate + pyruvate (EC 4.2.99.20; RXN-9310)
   enzyme: (1R,6R)-2-succinyl-6-hydroxy-2,4-cyclohexadiene-1-carboxylate synthase, encoded by Glyma.17G262200, Glyma.10G000050, Glyma.08G368001, Glyma.08G368201, Glyma.01G000322, Glyma.01G000248, Glyma.01G000100, Glyma.15G277502, Glyma.15G276800, Glyma.15G277066, Glyma.13G107000, Glyma.U045802, Glyma.06G325402, Glyma.06G325566, Glyma.03G011400
4. (1R,6R)-6-hydroxy-2-succinylcyclohexa-2,4-diene-1-carboxylate => 2-succinylbenzoate + H2O (EC 4.2.1.113; O-SUCCINYLBENZOATE-COA-SYN-RXN)
   enzyme: o-succinylbenzoate synthase, encoded by Glyma.17G262200, Glyma.10G000050, Glyma.08G368001, Glyma.08G368201, Glyma.01G000322, Glyma.01G000248, Glyma.01G000100, Glyma.15G277502, Glyma.15G276800, Glyma.15G277066, Glyma.13G107000, Glyma.U045802, Glyma.06G325402, Glyma.06G325566, Glyma.03G011400
5. 2-succinylbenzoate + coenzyme A + ATP => 4-(2'-carboxyphenyl)-4-oxobutyryl-CoA + AMP + diphosphate (EC 6.2.1.26; O-SUCCINYLBENZOATE-COA-LIG-RXN)
   enzyme: o-succinylbenzoate—CoA ligase, encoded by Glyma.15G130500, Glyma.09G024500
6. H+ + 4-(2'-carboxyphenyl)-4-oxobutyryl-CoA => 1,4-dihydroxy-2-naphthoyl-CoA + H2O (EC 4.1.3.36; NAPHTHOATE-SYN-RXN)
   enzyme: 1,4-dihydroxy-2-naphthoyl-CoA synthase, encoded by Glyma.08G285500, Glyma.18G139700
7. 1,4-dihydroxy-2-naphthoyl-CoA + H2O => H+ + 1,4-dihydroxy-2-naphthoate + coenzyme A (EC 3.1.2.28; RXN-9311)
   enzyme: 1,4-dihydroxy-2-naphthoyl-CoA hydrolase, encoded by Glyma.17G262200, Glyma.10G000050, Glyma.08G368001, Glyma.08G368201, Glyma.01G000322, Glyma.01G000248, Glyma.01G000100, Glyma.15G185800, Glyma.15G277502, Glyma.15G276800, Glyma.15G277066, Glyma.09G236400, Glyma.09G236300, Glyma.09G236500, Glyma.13G107000, Glyma.U045802, Glyma.06G325402, Glyma.06G325566, Glyma.03G011400, Glyma.18G260800

Genes (26): Glyma.01G104100, Glyma.03G070600, Glyma.17G262200, Glyma.10G000050, Glyma.08G368001, Glyma.08G368201, Glyma.01G000322, Glyma.01G000248, Glyma.01G000100, Glyma.15G277502, Glyma.15G276800, Glyma.15G277066, Glyma.13G107000, Glyma.U045802, Glyma.06G325402, Glyma.06G325566, Glyma.03G011400, Glyma.15G130500, Glyma.09G024500, Glyma.08G285500, Glyma.18G139700, Glyma.15G185800, Glyma.09G236400, Glyma.09G236300, Glyma.09G236500, Glyma.18G260800

Identifier: PWY-5837
Pathway class: 1,4-Dihydroxy-2-Naphthoate Biosynthesis
Part of: superpathway of phylloquinol biosynthesis
Linked pathways: 1,4-dihydroxy-2-naphthoate -> demethylmenaquinol-8 biosynthesis I
Evidence in the reference record: experimental

Summary (from the reference record of this pathway):
2-carboxy-1,4-naphthoquinol is a branch point metabolite leading to the biosynthesis of menaquinone (vitamin K2, in bacteria), phylloquinone (vitamin K1 in plants), and many plant pigments, including some two-ring naphthoquinones (such as lawsone and juglone) and the three-ring anthraquinones (such as alizarin and munjistin). These pigments are mostly found in Rubiaceae, where at least some of them are phytoalexins involved in plant defense. Many of these pigments were used as dyes since the early human history. The benzenoid ring (or A ring) of 1,4-dihydroxy-2-naphthoate is derived from chorismate, derived via the shikimate pathway. The quinone ring (or B ring) is formed by addition of 2-oxoglutarate.
